# Tyrosine metabolism - Rhodococcoides fascians D188
KEGG pathway rfa00350
Organism: Rhodococcoides fascians D188 (Prokaryotes > Bacteria > Actinomycetota > Rhodococcoides)
The steps and any description are KEGG's general ones. This genome's genes are matched to them by orthology.
Class: Metabolism > Amino acid metabolism

Tyrosine degradation, tyrosine => homogentisate (module M00044, partly present):
(1) L-Tyrosine <=> 3-(4-Hydroxyphenyl)pyruvate. L-Tyrosine + 2-Oxoglutarate <=> 3-(4-Hydroxyphenyl)pyruvate + L-Glutamate (R00734, EC 2.6.1.9). Catalysed by histidinol-phosphate aminotransferase: pat (A3L23_02097), A3L23_03861, hisC (A3L23_04008).
(2) 3-(4-Hydroxyphenyl)pyruvate => Homogentisate. 3-(4-Hydroxyphenyl)pyruvate + Oxygen <=> Homogentisate + CO2 (R02521, EC 1.13.11.27). Catalysed by 4-hydroxyphenylpyruvate dioxygenase: hpd (A3L23_02248).
(3) Homogentisate => 4-Maleylacetoacetate. Homogentisate + Oxygen <=> 4-Maleylacetoacetate (R02519, EC 1.13.11.5). Catalysed by homogentisate 1,2-dioxygenase: hmgA (A3L23_02252).
(4) 4-Maleylacetoacetate => 4-Fumarylacetoacetate. Reaction R03181. No gene is listed for this step.
(5) 4-Fumarylacetoacetate => Acetoacetate + Fumarate. Acetoacetate + Fumarate <=> 4-Fumarylacetoacetate + H2O (R01364, EC 3.7.1.2). Catalysed by fumarylacetoacetase: A3L23_02250.

Further reactions:
* 3,4-Dihydroxy-L-phenylalanine => Dopamine. 3,4-Dihydroxy-L-phenylalanine <=> Dopamine + CO2 (R02080, EC 4.1.1.28). Catalysed by aromatic-L-amino-acid/L-tryptophan decarboxylase: ddc (A3L23_05009).
* 3,4-Dihydroxyphenylacetaldehyde => 3,4-Dihydroxyphenylacetate. 3,4-Dihydroxyphenylacetaldehyde + NAD+ + H2O <=> 3,4-Dihydroxyphenylacetate + NADH + H+ (R03300, EC 1.2.1.39, 1.2.1.5). Catalysed by aldehyde dehydrogenase (NAD(P)+): A3L23_01358; phenylacetaldehyde dehydrogenase: styD (A3L23_02217).
* 3,4-Dihydroxyphenylacetaldehyde => 3,4-Dihydroxyphenylacetate. 3,4-Dihydroxyphenylacetaldehyde + NADP+ + H2O <=> 3,4-Dihydroxyphenylacetate + NADPH + H+ (R03302, EC 1.2.1.5). Catalysed by aldehyde dehydrogenase (NAD(P)+): A3L23_01358.
* L-Tyrosine => Tyramine. L-Tyrosine <=> Tyramine + CO2 (R00736, EC 4.1.1.28). Catalysed by aromatic-L-amino-acid/L-tryptophan decarboxylase: ddc.
* Tyramine => 4-Hydroxyphenylacetaldehyde. Tyramine + H2O + Oxygen <=> 4-Hydroxyphenylacetaldehyde + Ammonia + Hydrogen peroxide (R02382, EC 1.4.3.21, 1.4.3.4). Catalysed by monoamine oxidase: puo_2 (A3L23_02178); primary-amine oxidase: maoII (A3L23_02739).
* 4-Hydroxyphenylacetaldehyde <=> 4-Hydroxyphenylacetate. 4-Hydroxyphenylacetaldehyde + NAD+ + H2O <=> 4-Hydroxyphenylacetate + NADH + H+ (R02695, EC 1.2.1.39, 1.2.1.5). Catalysed by aldehyde dehydrogenase (NAD(P)+): A3L23_01358; phenylacetaldehyde dehydrogenase: styD.
* 2,5-Dihydroxybenzoate => Maleylpyruvate. 2,5-Dihydroxybenzoate + Oxygen <=> Maleylpyruvate (R02656, EC 1.13.11.4). Catalysed by gentisate 1,2-dioxygenase: nagI (A3L23_05008).
* 4-Hydroxyphenylacetaldehyde <=> 4-Hydroxyphenylacetate. 4-Hydroxyphenylacetaldehyde + NADP+ + H2O <=> 4-Hydroxyphenylacetate + NADPH + H+ (R02697, EC 1.2.1.5). Catalysed by aldehyde dehydrogenase (NAD(P)+): A3L23_01358.
* 4-Hydroxyphenylacetaldehyde => 4-Hydroxyphenylethanol. 4-Hydroxyphenylethanol + NAD+ <=> 4-Hydroxyphenylacetaldehyde + NADH + H+ (R04304, EC 1.1.1.90). Catalysed by aryl-alcohol dehydrogenase: xylB_1 (A3L23_00946).
* 2,4-Dihydroxyhept-2-enedioate => Succinate semialdehyde. Succinate semialdehyde + Pyruvate <=> 2,4-Dihydroxyhept-2-enedioate (R01647, EC 4.1.2.52). Catalysed by 4-hydroxy-2-oxoheptanedioate aldolase: garL (A3L23_01197).
* Succinate semialdehyde => Succinate. Succinate semialdehyde + NAD+ + H2O <=> Succinate + NADH + H+ (R00713, EC 1.2.1.16). Catalysed by succinate-semialdehyde dehydrogenase / glutarate-semialdehyde dehydrogenase: sad_1 (A3L23_00330), sad_2 (A3L23_00617), gabD2 (A3L23_01955), gabD1 (A3L23_03349), sad_4 (A3L23_03749).
* Succinate semialdehyde => Succinate. Succinate semialdehyde + NADP+ + H2O <=> Succinate + NADPH + H+ (R00714, EC 1.2.1.16, 1.2.1.79). Catalysed by succinate-semialdehyde dehydrogenase / glutarate-semialdehyde dehydrogenase: sad_1, sad_2, gabD2, gabD1, sad_4.
* Dopamine => 3,4-Dihydroxyphenylacetaldehyde. Dopamine + H2O + Oxygen <=> 3,4-Dihydroxyphenylacetaldehyde + Ammonia + Hydrogen peroxide (R04300, EC 1.4.3.21, 1.4.3.4). Catalysed by monoamine oxidase: puo_2; primary-amine oxidase: maoII.
* 3-Methoxytyramine => 3-Methoxy-4-hydroxyphenylacetaldehyde. 3-Methoxytyramine + H2O + Oxygen <=> 3-Methoxy-4-hydroxyphenylacetaldehyde + Hydrogen peroxide + Ammonia (R04890, EC 1.4.3.4). Catalysed by monoamine oxidase: puo_2.
* 3-Methoxy-4-hydroxyphenylacetaldehyde => Homovanillate. 3-Methoxy-4-hydroxyphenylacetaldehyde + NAD+ + H2O <=> Homovanillate + NADH + H+ (R04888, EC 1.2.1.5). Catalysed by aldehyde dehydrogenase (NAD(P)+): A3L23_01358.
* 3-Methoxy-4-hydroxyphenylacetaldehyde => Homovanillate. 3-Methoxy-4-hydroxyphenylacetaldehyde + NADP+ + H2O <=> Homovanillate + NADPH + H+ (R04889, EC 1.2.1.5). Catalysed by aldehyde dehydrogenase (NAD(P)+): A3L23_01358.
* L-Noradrenaline => 3,4-Dihydroxymandelaldehyde. L-Noradrenaline + H2O + Oxygen <=> 3,4-Dihydroxymandelaldehyde + Ammonia + Hydrogen peroxide (R02532, EC 1.4.3.4). Catalysed by monoamine oxidase: puo_2.
* 3,4-Dihydroxymandelaldehyde <=> 3,4-Dihydroxymandelate. 3,4-Dihydroxymandelaldehyde + NAD+ + H2O <=> 3,4-Dihydroxymandelate + NADH + H+ (R04882, EC 1.2.1.5). Catalysed by aldehyde dehydrogenase (NAD(P)+): A3L23_01358.
* 3,4-Dihydroxymandelaldehyde <=> 3,4-Dihydroxymandelate. 3,4-Dihydroxymandelaldehyde + NADP+ + H2O <=> 3,4-Dihydroxymandelate + NADPH + H+ (R04883, EC 1.2.1.5). Catalysed by aldehyde dehydrogenase (NAD(P)+): A3L23_01358.
* L-Normetanephrine => 3-Methoxy-4-hydroxyphenylglycolaldehyde. L-Normetanephrine + H2O + Oxygen <=> 3-Methoxy-4-hydroxyphenylglycolaldehyde + Ammonia + Hydrogen peroxide (R04893, EC 1.4.3.4). Catalysed by monoamine oxidase: puo_2.
* 3-Methoxy-4-hydroxyphenylglycolaldehyde => 3-Methoxy-4-hydroxymandelate. 3-Methoxy-4-hydroxyphenylglycolaldehyde + NAD+ + H2O <=> 3-Methoxy-4-hydroxymandelate + NADH + H+ (R04891, EC 1.2.1.5). Catalysed by aldehyde dehydrogenase (NAD(P)+): A3L23_01358.
* 3-Methoxy-4-hydroxyphenylglycolaldehyde => 3-Methoxy-4-hydroxymandelate. 3-Methoxy-4-hydroxyphenylglycolaldehyde + NADP+ + H2O <=> 3-Methoxy-4-hydroxymandelate + NADPH + H+ (R04892, EC 1.2.1.5). Catalysed by aldehyde dehydrogenase (NAD(P)+): A3L23_01358.
* L-Adrenaline => 3,4-Dihydroxymandelaldehyde. L-Adrenaline + H2O + Oxygen <=> 3,4-Dihydroxymandelaldehyde + Methylamine + Hydrogen peroxide (R02919, EC 1.4.3.4). Catalysed by monoamine oxidase: puo_2.
* L-Metanephrine => 3-Methoxy-4-hydroxyphenylglycolaldehyde. L-Metanephrine + H2O + Oxygen <=> 3-Methoxy-4-hydroxyphenylglycolaldehyde + Hydrogen peroxide + Methylamine (R04894, EC 1.4.3.4). Catalysed by monoamine oxidase: puo_2.
* 3,4-Dihydroxyphenylethyleneglycol <=> 3,4-Dihydroxymandelaldehyde. 3,4-Dihydroxyphenylethyleneglycol + NAD+ <=> 3,4-Dihydroxymandelaldehyde + NADH + H+ (R04880, EC 1.1.1.1). Catalysed by alcohol dehydrogenase, propanol-preferring: adhT_1 (A3L23_01149).
